L-homocysteine biosynthesis in Thalassoglobus neptunius

Class: Amino-acid biosynthesis. Proteins placed by automatic annotation (unreviewed entries).

Sub-pathway: L-homocysteine from S-adenosyl-L-homocysteine
Step 1 of 1: adenosylhomocysteinase (EC 3.13.2.1). Genes: ahcY (KOR42_36980, A0A5C5WGU2)
  S-adenosyl-L-homocysteine + H2O = L-homocysteine + adenosine [RHEA:21708]
